Ruegeria pomeroyi DSS-3: enzymatic reactions outside pathways, EC 3.4

Source: RPOM246200Cyc

Reactions:
- a peptide with an N-terminal Xaa-L-proline + H2O => a proteinogenic amino acid + a peptide with an N-terminal L-proline + H+ (EC 3.4.11.9; 3.4.11.1-RXN)
   enzyme: leucyl aminopeptidase, encoded by SPO_RS12460
   enzyme: Xaa-Pro aminopeptidase, encoded by SPO_RS14505
   enzyme: cytosol aminopeptidase, encoded by SPO_RS18865
- a peptide with an N-terminal L-methionine + H2O => L-methionine + a peptide + H+ (EC 3.4.11.18; 3.4.11.18-RXN)
   enzyme: type I methionyl aminopeptidase, encoded by SPO_RS19090
- 2 peptidoglycan dimer (E. faeciums) + 3 H2O => H+ + a peptidoglycan tetramer with a D,D cross-link (Enterococcus faecium) + 4 D-alanine + di-trans,octa-cis-undecaprenyl diphosphate (EC 3.4.16.4; RXN-11351)
   enzyme: serine-type D-Ala-D-Ala carboxypeptidase, encoded by SPO_RS18540
   enzyme: D-alanyl-D-alanine carboxypeptidase, encoded by SPO_RS02280
- a lipid II + H2O => an Und-PP-[β-D-GlcNAc-(1→4)]-N-acetylmuramyl-(tetrapeptide) + D-alanine (EC 3.4.16.4; 3.4.16.4-RXN)
   enzyme: D-alanyl-D-alanine carboxypeptidase, encoded by SPO_RS02280
   enzyme: serine-type D-Ala-D-Ala carboxypeptidase, encoded by SPO_RS18540
- H2O + a protein => a peptide + a peptide (EC 3.4.21.4; 3.4.21.4-RXN)
   enzyme: trypsin, encoded by SPO_RS17640
- an N-terminal-L-methionyl-L-cysteinyl-[protein] + H2O => an N-terminal L-cysteinyl-[protein] + L-methionine (EC 3.4.11.18; RXN-17874)
   enzyme: type I methionyl aminopeptidase, encoded by SPO_RS19090
- a dipetide with an N-terminal L-aspartate + H2O => L-aspartate + a proteinogenic amino acid (EC 3.4.13.21; 3.4.13.21-RXN)
   enzyme: dipeptidase, encoded by SPO_RS14370
- 2 peptidoglycan dimer (S. aureus) + 3 H2O => H+ + a peptidoglycan with D,D cross-link (S. aureus) + 4 D-alanine + di-trans,octa-cis-undecaprenyl diphosphate (EC 3.4.16.4; RXN-11065)
   enzyme: serine-type D-Ala-D-Ala carboxypeptidase, encoded by SPO_RS18540
   enzyme: D-alanyl-D-alanine carboxypeptidase, encoded by SPO_RS02280
- H2O + a protein => a peptide + a peptide (EC 3.4.21.53; 3.4.21.53-RXN)
   enzyme: endopeptidase La, encoded by SPO_RS13255
   enzyme: ATP-dependent protease La domain protein, encoded by SPO_RS17325
- H2O + repressor LexA => cleaved repressor LexA (EC 3.4.21.88; 3.4.21.88-RXN)
   enzyme: LexA repressor, encoded by SPO_RS10920
- an N-terminal-L-methionyl-glycyl-[protein] + H2O => an N-terminal glycyl-[protein] + L-methionine (EC 3.4.11.18; RXN-17875)
   enzyme: type I methionyl aminopeptidase, encoded by SPO_RS19090
- an N-terminal-L-methionyl-L-alanyl-[protein] + H2O => an N-terminal L-alanyl-[protein] + L-methionine (EC 3.4.11.18; RXN-17873)
   enzyme: type I methionyl aminopeptidase, encoded by SPO_RS19090
- a tripeptide + H2O => a dipeptide + a proteinogenic amino acid (EC 3.4.11.4; 3.4.11.4-RXN)
   enzyme: peptidase T, encoded by SPO_RS19435
- a peptide with an N-terminal D-amino acid + H2O => a D-amino acid + a peptide + H+ (EC 3.4.11.19; 3.4.11.19-RXN)
   enzyme: D-aminopeptidase, encoded by SPO_RS15885
- an N-terminal-L-methionyl-L-threonyl-[protein] + H2O => an N-terminal L-threonyl-[protein] + L-methionine (EC 3.4.11.18; RXN-17877)
   enzyme: type I methionyl aminopeptidase, encoded by SPO_RS19090
- a peptide with an N-terminal L-alanine + H2O => L-alanine + a peptide + H+ (EC 3.4.11.14; 3.4.11.2-RXN)
   enzyme: aminopeptidase N, encoded by SPO_RS14430
- an N-terminal-L-methionyl-L-valyl-[protein] + H2O => an N-terminal L-valyl-[protein] + L-methionine (EC 3.4.11.18; RXN-17878)
   enzyme: type I methionyl aminopeptidase, encoded by SPO_RS19090
- L-4-hydroxyphenylglycine-L-arginyl-D-4-hydroxyphenylglycine-L-seryl-L 4-hydroxyphenylglycine + H2O <=> D-4-hydroxyphenylglycine-L-seryl-L 4-hydroxyphenylglycine + L-4-hydroxyphenylglycine-L-arginine (EC 3.4.21.4; RXN-17832)
   enzyme: trypsin, encoded by SPO_RS17640
- a peptide with an N-terminal L-proline + H2O => L-proline + a peptide + H+ (EC 3.4.11.5; 3.4.11.5-RXN)
   enzyme: prolyl aminopeptidase, encoded by SPO_RS00335
- a protein + ATP + H2O => 2 peptide + ADP + phosphate (EC 3.4.25.2; RXN-11136)
   enzyme: HslU--HslV peptidase ATPase subunit, encoded by SPO_RS19705
- a peptide with a leader sequence + H2O => a peptide + a leader sequence (EC 3.4.21.89; 3.4.21.89-RXN)
   enzyme: S26 family signal peptidase, encoded by SPO_RS16205
- H2O + a protein => a peptide + a peptide (EC 3.4.25.1; 3.4.25.1-RXN)
   enzyme: HslU--HslV peptidase proteolytic subunit, encoded by SPO_RS19695
- 4-hydroxy-2-nonenal-[Cys-Gly] conjugate + H2O => 4-hydroxy-2-nonenal-[L-Cys] conjugate + glycine (EC 3.4.11.2; RXN-13677)
   enzyme: aminopeptidase N, encoded by SPO_RS14430
- H2O + a protein => a peptide + a peptide (EC 3.4.21.92; 3.4.21.92-RXN)
   enzyme: ATP-dependent Clp protease proteolytic subunit, encoded by clpP (SPO_RS05050)
- a peptide + H2O => a proteinogenic amino acid + a peptide (EC 3.4.17.19; 3.4.17.19-RXN)
   enzyme: carboxypeptidase M32, encoded by SPO_RS10415
- folate + H2O => pteroate + D-or-L-glutamate (EC 3.4.17.11; 3.4.17.11-RXN)
   enzyme: carboxypeptidase, encoded by SPO_RS06165
- an N-terminal-L-methionyl-L-seryl-[protein] + H2O => an N-terminal L-seryl-[protein] + L-methionine (EC 3.4.11.18; RXN-17876)
   enzyme: type I methionyl aminopeptidase, encoded by SPO_RS19090
- 2 peptidoglycan dimer (meso-diaminopimelate containing) => a peptidoglycan with D,D cross-links (meso-diaminopimelate containing) + D-alanine (EC 3.4.16.4; RXN-11302)
   enzyme: D-alanyl-D-alanine carboxypeptidase, encoded by SPO_RS02280
   enzyme: serine-type D-Ala-D-Ala carboxypeptidase, encoded by SPO_RS18540
- an (L-cysteinylglycine)-S-conjugate + H2O => an L-cysteine-S-conjugate + glycine (EC 3.4.11.2; RXN-6642)
   enzyme: aminopeptidase N, encoded by SPO_RS14430
